One subsystem of EMBL GEMs Prauserella marina DSM 45268, a genome-scale metabolic model of Prauserella marina DSM 45268: 5 reactions and 11 genes.
The model file names no subsystems; reactions are grouped by the subsystem or pathway that their identifiers have in BiGG, VMH, KEGG or MetaCyc, so a group may be only a fragment of its pathway.

reaction | equation | compartment | EC | gene rule | PMID
Glutamine synthetase | ATP + L-Glutamate + Ammonium => ADP + L-Glutamine + H+ + Phosphate | cytosol | 6.3.1.2 | WP_091796026.1 and WP_091798518.1 and WP_091810791.1 and WP_091810843.1 | -
Glutamate synthase (NADPH) | 2-Oxoglutarate + L-Glutamine + H+ + Nicotinamide adenine dinucleotide phosphate - reduced => 2 L-Glutamate + Nicotinamide adenine dinucleotide phosphate | cytosol | 1.4.1.13 | WP_091799623.1 and WP_091800753.1 | -
Glutamate Decarboxylase | L-Glutamate + H+ => 4-Aminobutanoate + CO2 | cytosol | 4.1.1.15 | WP_091804090.1 or WP_091809049.1 | -
Glutamate dehydrogenase  NAD | L-Glutamate + H2O + Nicotinamide adenine dinucleotide => 2-Oxoglutarate + H+ + Nicotinamide adenine dinucleotide - reduced + Ammonium | cytosol | 1.4.1.4 | WP_091794753.1 or WP_091808548.1 | -
Glutamate dehydrogenase (NADP) | L-Glutamate + H2O + Nicotinamide adenine dinucleotide phosphate <=> 2-Oxoglutarate + H+ + Nicotinamide adenine dinucleotide phosphate - reduced + Ammonium | cytosol | 1.4.1.4 | WP_091797486.1 or WP_091808548.1 | -

Genes: WP_091796026.1, WP_091798518.1, WP_091810791.1, WP_091810843.1, WP_091804090.1, WP_091809049.1, WP_091794753.1, WP_091808548.1, WP_091797486.1, WP_091799623.1, WP_091800753.1

Subsystem: Glutamate metabolism